Pathway: Sulfur metabolism - Paraburkholderia acidisoli
KEGG pathway pacs00920
Organism: Paraburkholderia acidisoli (Prokaryotes > Bacteria > Betaproteobacteria > Paraburkholderia)
Projected from a reference pathway through KEGG orthologs, so not all of it need apply to this organism.
Class: Metabolism > Energy metabolism

## Assimilatory sulfate reduction, sulfate => H2S (module M00176, complete in this genome)
1) Sulfate <=> Adenylyl sulfate. ATP + Sulfate <=> Diphosphate + Adenylyl sulfate (R00529, EC 2.7.7.4). Catalysed by sulfate adenylyltransferase subunit 1: FAZ98_03365; sulfate adenylyltransferase subunit 2: cysD (FAZ98_03360).
2) Adenylyl sulfate => 3'-Phosphoadenylyl sulfate. ATP + Adenylyl sulfate <=> ADP + 3'-Phosphoadenylyl sulfate (R00509, EC 2.7.1.25). Catalysed by adenylylsulfate kinase: cysC (FAZ98_03115), cysC (FAZ98_13775).
3) 3'-Phosphoadenylyl sulfate => Sulfite. Thioredoxin + 3'-Phosphoadenylyl sulfate <=> Thioredoxin disulfide + Sulfite + Adenosine 3',5'-bisphosphate (R02021, EC 1.8.4.8). Catalysed by phosphoadenosine phosphosulfate reductase: FAZ98_03355.
4) Sulfite <=> Hydrogen sulfide. Hydrogen sulfide + 3 NADP+ + 3 H2O <=> Sulfite + 3 NADPH + 3 H+ (R00858, EC 1.8.1.2). Catalysed by sulfite reductase (NADPH) flavoprotein alpha-component: FAZ98_29520; sulfite reductase (NADPH) hemoprotein beta-component: FAZ98_03345.

## Dimethylsulfoniopropionate (DMSP) degradation, demethylation pathway, DMSP => methanethiol (module M00990, partly present)
1) S,S-Dimethyl-beta-propiothetin => 3-(Methylthio)propanoate. Reaction R10333. No gene is listed for this step.
2) 3-(Methylthio)propanoate => 3-(Methylthio)propanoyl-CoA. ATP + 3-(Methylthio)propanoate + CoA <=> AMP + Diphosphate + 3-(Methylthio)propanoyl-CoA (R10820, EC 6.2.1.44). Catalysed by 3-(methylthio)propionyl---CoA ligase: FAZ98_07005, FAZ98_20180.
3) 3-(Methylthio)propanoyl-CoA => 3-(Methylthio)acryloyl-CoA. 3-(Methylthio)propanoyl-CoA + Acceptor <=> 3-(Methylthio)acryloyl-CoA + Reduced acceptor (R11130, EC 1.3.99.41). Catalysed by 3-(methylsulfanyl)propanoyl-CoA dehydrogenase: FAZ98_06815, FAZ98_09705, FAZ98_11665.
4) 3-(Methylthio)acryloyl-CoA => Methanethiol + Acetaldehyde. 3-(Methylthio)acryloyl-CoA + 2 H2O <=> Acetaldehyde + Methanethiol + CoA + CO2 (R10936, EC 4.2.1.155). Catalysed by (methylthio)acryloyl-CoA hydratase: FAZ98_16225.

## Further reactions
* L-Serine => O-Acetyl-L-serine. L-Serine + Acetyl-CoA <=> O-Acetyl-L-serine + CoA (R00586, EC 2.3.1.30). Catalysed by serine O-acetyltransferase: cysE (FAZ98_05860), FAZ98_11515, FAZ98_15055.
* Sulfate <=> Adenylyl sulfate. ADP + Sulfate <=> Orthophosphate + Adenylyl sulfate (R00530, EC 2.7.7.5). Catalysed by sulfate adenylyltransferase (ADP) / ATP adenylyltransferase: FAZ98_04820.
* Hydrogen sulfide => Polysulfide. n Hydrogen sulfide + n Quinone <=> Polysulfide + n Hydroquinone (R10152, EC 1.8.5.4). Catalysed by sulfide:quinone oxidoreductase: FAZ98_02810.
* Sulfite => Sulfate. Sulfite + Quinone + H2O <=> Sulfate + Hydroquinone (R11487, EC 1.8.5.6). Catalysed by sulfite dehydrogenase (quinone) subunit SoeA: FAZ98_25300; sulfite dehydrogenase (quinone) subunit SoeB: FAZ98_25305; sulfite dehydrogenase (quinone) subunit SoeC: FAZ98_25310.
* Methanethiol => Hydrogen sulfide. Methanethiol + Oxygen + H2O <=> Hydrogen sulfide + Formaldehyde + Hydrogen peroxide (R01851, EC 1.8.3.4). Catalysed by methanethiol oxidase: FAZ98_17185.
* Thiosulfate => Sulfite. Thiosulfate + Cyanide ion <=> Sulfite + Thiocyanate (R01931, EC 2.8.1.1). Catalysed by thiosulfate/3-mercaptopyruvate sulfurtransferase: FAZ98_16285, FAZ98_17830.
* L-Homoserine => O-Succinyl-L-homoserine. Succinyl-CoA + L-Homoserine <=> CoA + O-Succinyl-L-homoserine (R01777, EC 2.3.1.46). Catalysed by homoserine O-acetyltransferase/O-succinyltransferase: FAZ98_00245.
* Alkanesulfonate => Sulfite. Alkanesulfonate + Reduced FMN + Oxygen <=> Aldehyde + FMN + Sulfite + H2O (R07210, EC 1.14.14.5). Catalysed by alkanesulfonate monooxygenase: ssuD (FAZ98_07820), ssuD (FAZ98_32670).
* Methanesulfonic acid => Sulfite. Methanesulfonic acid + NADH + H+ + Oxygen <=> Formaldehyde + NAD+ + Sulfite + H2O (R09513, EC 1.14.13.111). Catalysed by toluene monooxygenase electron transfer component: FAZ98_33525.
* Methanesulfonic acid => Sulfite. Methanesulfonic acid + Reduced FMN + Oxygen <=> FMN + Sulfite + H2O + Formaldehyde (R10206, EC 1.14.14.34, 1.14.14.5). Catalysed by alkanesulfonate monooxygenase: ssuD.

## Other genes on the map
* FAZ98_00895: sulfate ABC transporter substrate-binding protein [K02048]
* FAZ98_07700: sulfate ABC transporter substrate-binding protein [K23163]
* cysT (FAZ98_07695): sulfate ABC transporter permease subunit CysT [K02046]
* cysW (FAZ98_07690): sulfate ABC transporter permease subunit CysW [K02047]
* cysA (FAZ98_07685): sulfate ABC transporter ATP-binding protein [K02045; EC 7.3.2.3]
* FAZ98_07375: PhnD/SsuA/transferrin family substrate-binding protein [K15553]
* FAZ98_22130: PhnD/SsuA/transferrin family substrate-binding protein [K15553]
* FAZ98_24260: aliphatic sulfonate ABC transporter substrate-binding protein [K15553]
* FAZ98_28345: transporter substrate-binding domain-containing protein [K15553]
* FAZ98_32485: aliphatic sulfonate ABC transporter substrate-binding protein [K15553]
* FAZ98_33070: ABC transporter substrate-binding protein [K15553]
* FAZ98_07365: ABC transporter permease subunit [K15554]
* ssuC (FAZ98_07815): aliphatic sulfonate ABC transporter permease SsuC [K15554]
* FAZ98_22120: ABC transporter permease subunit [K15554]
* FAZ98_22125: ABC transporter permease subunit [K15554]
* FAZ98_28335: ABC transporter permease subunit [K15554]
* FAZ98_33060: ABC transporter permease subunit [K15554]
* FAZ98_07370: ATP-binding cassette domain-containing protein [K15555; EC 7.6.2.14]
* FAZ98_07810: ATP-binding cassette domain-containing protein [K15555; EC 7.6.2.14]
* FAZ98_22115: ATP-binding cassette domain-containing protein [K15555; EC 7.6.2.14]
* FAZ98_28340: ATP-binding cassette domain-containing protein [K15555; EC 7.6.2.14]
* FAZ98_33065: ATP-binding cassette domain-containing protein [K15555; EC 7.6.2.14]

## Modules complete in this genome
* Assimilatory sulfate reduction, sulfate => H2S (M00176)
